Gut microbiome atlas model msp_0518: Riboflavin metabolism
Organism: unclassified Coriobacteriia (metagenomic species pangenome msp_0518)
5 reactions.
The model file names no subsystems; reactions are grouped by the subsystem or pathway that their identifiers have in BiGG, VMH, KEGG or MetaCyc, so a group may be only a fragment of its pathway.

- 3 H2O + GTP → PPi + Formate + H+ + 2,5-Diamino-6-(5'-phosphoribosylamino)-4-pyrimidineone in the cytosol. GTP 7,8-8,9-dihydrolase (pyrophosphate-forming) (EC 3.5.4.25), no gene assigned.
- D-Ribulose5-phosphate → Formate + H+ + 3-4-dihydroxy-2-butanone4-phosphate in the cytosol. 3,4-Dihydroxy-2-butanone 4-phosphate synthase (EC 4.1.99.12), no gene assigned.
- ATP + FMN → PPi + FAD in the cytosol. ATP:FMN adenylyltransferase (EC 2.7.7.2), no gene assigned.
- H2O + FMN → Phosphate + H+ + Riboflavin in the cytosol. Riboflavin-5-phosphate phosphohydrolase (acid optimum) (EC 3.1.3.2), no gene assigned.
- ATP + Riboflavin → ADP + FMN in the cytosol. ATP:riboflavin 5'-phosphotransferase (EC 2.7.1.26), no gene assigned.